Gut microbiome atlas model msp_1249: Propanoate metabolism
Organism: unclassified Prevotella (metagenomic species pangenome msp_1249)
7 reactions.
The model file names no subsystems; reactions are grouped by the subsystem or pathway that their identifiers have in BiGG, VMH, KEGG or MetaCyc, so a group may be only a fragment of its pathway.

1. Propinol adenylate:CoA ligase (AMP-forming) (rxn00675), EC 6.2.1.1, 6.2.1.17
   CoA + Propionyladenylate → AMP + Propionyl-CoA  (cytosol)

2. acetyl-CoA:phosphate acetyltransferase (rxn00670), EC 2.3.1.8
   Phosphate + H+ + Propionyl-CoA ⇌ CoA + Propionyl phosphate  (cytosol)

3. ATP:acetate phosphotransferase (rxn00985), EC 2.7.2.1, 2.7.2.15
   ADP + Propionyl phosphate → ATP + H+ + Propionate  (cytosol)

4. Propanoyl-CoA:(acceptor) 2,3-oxidoreductase (rxn06691), EC 1.3.99.3
   Propionyl-CoA + Electron-transferring flavoprotein ⇌ Acrylyl-CoA + Reduced electron-transferring flavoprotein  (cytosol)

5. Propanoate:CoA ligase (AMP-forming) (rxn00986), EC 6.2.1.1, 6.2.1.17
   PPi + Propionyladenylate → ATP + H+ + Propionate  (cytosol)

6. Acetoacetyl-CoA:acetate CoA-transferase (rxn00990), EC 2.8.3.8
   Acetate + Acetoacetyl-CoA ⇌ Acetyl-CoA + Acetoacetate  (cytosol)

7. Acetyl-CoA:formate C-acetyltransferase (rxn04794), EC 2.3.1.54
   CoA + 2-Oxobutyrate → Formate + Propionyl-CoA  (cytosol)